Organism: Synchytrium microbalum. Proteins placed by automatic annotation (unreviewed entries).

Sub-pathway: L-alanine and anthranilate from L-kynurenine
Step 1 of 1: kynureninase (EC 3.7.1.3). Genes: BNA5 (SmJEL517_g03079, A0A507C469)
  3-hydroxy-L-kynurenine + H2O = 3-hydroxyanthranilate + L-alanine + H(+) [RHEA:25143]
  L-kynurenine + H2O = anthranilate + L-alanine + H(+) [RHEA:16813]

Pathway: L-kynurenine degradation (amino-acid degradation) in Synchytrium microbalum.
